Organism: Anaerobium acetethylicum. Proteins placed by automatic annotation (unreviewed entries).

Sub-pathway: D-alanine from L-alanine
Step 1 of 1: alanine racemase (EC 5.1.1.1). Genes: SAMN05421730_1001363 (A0A1D3TP50)
  L-alanine = D-alanine [RHEA:20249]

Pathway: D-alanine biosynthesis (amino-acid biosynthesis) in Anaerobium acetethylicum.
